One subsystem of Path2Models BMID000000141818, a genome-scale metabolic model of Acinetobacter sp. (strain JCM 1667 / KCTC 23045 / DR1): 13 reactions and 16 genes.
The model assigns no subsystems; reactions are grouped by the KEGG pathway of their KEGG reaction, so a group may be only a fragment of its pathway. Arrows are two-way because the pipeline did not curate directions.

1. O3-acetyl-L-serine:hydrogen-sulfide 2-amino-2-carboxyethyltransferase, EC 2.5.1.47, 2.5.1.49, 2.5.1.65, 4.2.99.8
   acetate + L-cysteine zwitterion <=> O-acetyl-L-serine zwitterion + hydrogen sulfide  (intracellular)
   Genes: sbnA or cysM or cysK
   KEGG R00897

2. acetyl-CoA:L-serine O-acetyltransferase, EC 2.3.1.30
   CoA + O-acetyl-L-serine zwitterion <=> acetyl-CoA(4-) + L-serine  (intracellular)
   Genes: cysE or epsC
   KEGG R00586

3. O4-succinyl-L-homoserine:hydrogen sulfide S-(3-amino-3-carboxypropyl)transferase, EC 2.5.1.-, 2.5.1.48, 4.2.99.9
   O-succinyl-L-homoserinate(1-) + hydrogen sulfide <=> homocysteine zwitterion + succinate(2-)  (intracellular)
   Genes: AOLE_RS10415
   KEGG R01288

4. Taurine, 2-oxoglutarate:O2 oxidoreductase (sulfite-forming), EC 1.14.11.17
   CO(2) + ammonioacetaldehyde + succinate(2-) + HSO(3)(-) <=> 2-oxoglutarate + taurine + dioxygen  (intracellular)
   Genes: AOLE_RS06245 or AOLE_RS09595 or AOLE_RS09635 or tauD
   KEGG R05320

5. hydrogen-sulfide:NADP+ oxidoreductase, EC 1.8.1.2, 1.8.2.2
   3 H2O + 3 NADP(+) + hydrogen sulfide <=> 3 H(+) + 3 NADPH + HSO(3)(-)  (intracellular)
   Genes: AOLE_RS03090 or AOLE_RS03330
   KEGG R00858

6. adenosine 3',5'-bisphosphate,sulfite:oxidized-thioredoxin oxidoreductase (3'-phosphoadenosine-5'-phosphosulfate -forming), EC 1.8.4.8
   H(+) + thioredoxin disulfide + adenosine 3',5'-bisphosphate + HSO(3)(-) <=> thioredoxin + 3'-phosphoadenosine-5'-phosphosulfate  (intracellular)
   Genes: AOLE_RS03450
   KEGG R02021

7. 3'-Phospho-5'-adenylyl sulfate 3'-phosphohydrolase, EC 3.1.3.7
   H2O + 3'-phosphoadenosine-5'-phosphosulfate <=> adenosine 5'-phosphosulfate + phosphate  (intracellular)
   Genes: AOLE_RS10705
   KEGG R00508

8. ATP:sulfate adenylyltransferase, EC 2.7.7.4
   H(+) + ATP + sulfate <=> diphosphate(3-) + adenosine 5'-phosphosulfate  (intracellular)
   Genes: cysN or cysD
   KEGG R00529

9. ATP:adenylylsulfate 3'-phosphotransferase, EC 2.7.1.25
   H(+) + 3'-phosphoadenosine-5'-phosphosulfate + ADP <=> adenosine 5'-phosphosulfate + ATP  (intracellular)
   Genes: AOLE_RS10705
   KEGG R00509

10. ADP:sulfate adenylyltransferase, EC 2.7.7.5
   H(+) + sulfate + ADP <=> adenosine 5'-phosphosulfate + phosphate  (intracellular)
   Genes: cysN or cysD
   KEGG R00530

11. Adenylylsulfate sulfohydrolase, EC 3.6.2.1
   H2O + adenosine 5'-phosphosulfate <=> 2 H(+) + AMP + sulfate  (intracellular)
   Genes: cysN or cysD
   KEGG R00531

12. Hydrogen-sulfide:ferredoxin oxidoreductase, EC 1.8.7.1
   8 H(+) + 3 reduced ferredoxin + HSO(3)(-) <=> 3 oxidized ferredoxin + 3 H2O + hydrogen sulfide  (intracellular)
   Genes: AOLE_RS03090 or AOLE_RS03330
   KEGG R00859

13. hydrogen-sulfide:acceptor oxidoreductase, EC 1.8.99.1
   3 H2O + hydrogen sulfide + an oxidized electron acceptor <=> 6 H(+) + AH2 + HSO(3)(-)  (intracellular)
   Genes: AOLE_RS03090 or AOLE_RS03330
   KEGG R00861

Genes: cysN, cysD, AOLE_RS10415, sbnA, cysM, cysK, cysE, epsC, AOLE_RS06245, AOLE_RS09595, AOLE_RS09635, tauD, AOLE_RS10705, AOLE_RS03450, AOLE_RS03090, AOLE_RS03330

Subsystem: Sulfur metabolism